Aminoacyl-tRNA synthetases in Demequina sediminis NBRC 112286

Genome GCF_030296675.1 (Actinomycetota); 15 of 26 orthologous groups present.

- AlaS, Alanyl-tRNA synthetase (COG0013; EC 6.1.1.7): QUE44_RS03580 (WP_286215907.1, 889 aa)
- ArgS, Arginyl-tRNA synthetase (COG0018; EC 6.1.1.19): QUE44_RS00330 (WP_286215257.1, 557 aa)
- AspS, Aspartyl-tRNA synthetase (COG0173; EC 6.1.1.12): QUE44_RS03540 (WP_286215900.1, 589 aa)
- CysS, Cysteinyl-tRNA synthetase (COG0215; EC 6.1.1.16): QUE44_RS08460 (WP_286214089.1, 474 aa)
- GatA, Asp-tRNAAsn/Glu-tRNAGln amidotransferase A subunit or related amidase (COG0154; EC 6.3.5.7): QUE44_RS00695 (WP_286215337.1, 295 aa), QUE44_RS00700 (WP_286215338.1, 224 aa), QUE44_RS00855 (WP_286215367.1, 510 aa), QUE44_RS02120 (WP_286215620.1, 606 aa)
- GatB, Asp-tRNAAsn/Glu-tRNAGln amidotransferase B subunit (COG0064): QUE44_RS00860 (WP_286216795.1, 502 aa)
- GatC, Asp-tRNAAsn/Glu-tRNAGln amidotransferase C subunit (COG0721): QUE44_RS00850 (WP_286215366.1, 99 aa)
- LeuS, Leucyl-tRNA synthetase (COG0495; EC 6.1.1.4): QUE44_RS02160 (WP_286215629.1, 833 aa)
- LysU, Lysyl-tRNA synthetase (class II) (COG1190; EC 6.1.1.6): QUE44_RS08545 (WP_286214104.1, 487 aa)
- MetG, Methionyl-tRNA synthetase (COG0143; EC 6.1.1.10): QUE44_RS08175 (WP_286214024.1, 594 aa)
- PheS, Phenylalanyl-tRNA synthetase alpha subunit (COG0016; EC 6.1.1.20): QUE44_RS05295 (WP_286216278.1, 362 aa)
- PheT, Phenylalanyl-tRNA synthetase beta subunit (COG0072; EC 6.1.1.20): QUE44_RS05290 (WP_286216276.1, 865 aa)
- SerS, Seryl-tRNA synthetase (COG0172; EC 6.1.1.11): QUE44_RS09910 (WP_286214359.1, 423 aa)
- TrpS, Tryptophanyl-tRNA synthetase (COG0180; EC 6.1.1.2): QUE44_RS07635 (WP_286213913.1, 335 aa)
- ThrS, Threonyl-tRNA synthetase (COG0441; EC 6.1.1.3): QUE44_RS03445 (WP_286215882.1, 663 aa)
Not found in this genome: AsnS (COG0017), GlyS (COG0751), GlyQ (COG0752), GRS1 (COG0423), HisS (COG0124), IleS (COG0060), LysS (COG1384), ProS (COG0442), SepRS (COG2024), TyrS (COG0162), ValS (COG0525)
